# Carbon fixation pathways in prokaryotes - Companilactobacillus heilongjiangensis
KEGG pathway lhi00720
Organism: Companilactobacillus heilongjiangensis (Prokaryotes > Bacteria > Bacilli > Companilactobacillus)
Genes are placed on KEGG's reference pathway by orthology. The organism may not use every step.
Class: Metabolism > Energy metabolism

Carbon fixation is an important pathway for autotrophs living in various environments. Plants and cyanobacteria fix CO2 as organic compounds using solar energy mainly by the reductive pentose phosphate cycle (also called Calvin cycle, Calvin-Benson cycle, or Calvin-Benson-Bassham cycle). There are, at least, five additional carbon fixation pathways known to exist in autotrophic bacteria and archaea, which differ in reducing compounds, energy source, and oxygen sensitivity of enzymes. (i) The reductive citric acid cycle (Arnon-Buchanan cycle) is found in microaerophiles and anaerobes, such as green sulfur bacteria. In one complete turn of this cycle, four molecules of CO2 are fixed by the enzymes that are sensitive to oxygen, resulting in the production of one molecule of oxaloacetate, which is itself an intermediate of the cycle. (ii) The reductive acetyl-CoA pathway (Wood-Ljungdahl pathway) is found in strictly anaerobic bacteria and archaea (Proteobacteria, Planctomycetes, Spirochaetes, and Euryarchaeota), some of which are methane-forming. A bifunctional enzyme, carbon monoxide dehydrogenase/acetyl-CoA synthase, catalyzes the reactions from CO2 to CO and from CO2 to a methyl group, and then to generate acetyl-CoA. (iii) The 3-hydroxypropionate bicycle is found in some green non-sulphur bacteria of the family Chloroflexaceae. In one complete turn of this bicycle, three molecules of bicarbonate are converted into one molecule of pyruvate. In addition, this bicycle provides the secondary benefit of useful intermediates for biosynthesis: acetyl-CoA, glyoxylate, and succinyl-CoA. (iv) The hydroxypropionate-hydroxybutyrate cycle is found in aerobic Crenarchaeota, Acidianus, Metallosphaera, and Sulfolobales. Some of the intermediates and the carboxylation reactions are the same as in the 3-hydroxypropionate bicycle. One complete turn of this cycle generates two molecules of acetyl-CoA, one of which is reutilized in the the cycle and the other is removed for cell material biosynthesis. (v) The dicarboxylate-hydroxybutyrate cycle was named after its intermediates: succinate (a kind of dicarboxylate) and hydroxybutyrate. This cycle has been found only in Ignicoccus hospitals, a strictly anaerobic hyperthermophilic archaea. Recent genome study suggests that this cycle may exist in Desulfurococcales (to which Ignicoccus belongs) and Thermoproteales (a taxon close to the origin of archaea). The first half of the cycle, from acetyl-CoA to succinate-CoA, corresponds to the reductive citric acid cycle and the latter half of the cycle, from succinate-CoA to two molecules of acetyl-CoA, corresponds to the hydroxypropionate-hydroxybutyrate cycle.

## Phosphate acetyltransferase-acetate kinase pathway, acetyl-CoA => acetate (module M00579, complete in this genome)
Step 1: Acetyl-CoA <=> Acetyl phosphate. Acetyl-CoA + Orthophosphate <=> CoA + Acetyl phosphate (R00230, EC 2.3.1.8). Catalysed by phosphate acetyltransferase: eutD (JP39_03095).
Step 2: Acetyl phosphate <=> Acetate. ATP + Acetate <=> ADP + Acetyl phosphate (R00315, EC 2.7.2.1). Catalysed by acetate kinase: JP39_03210, JP39_11955, JP39_12030.

## Further reactions
- Fumarate <=> (S)-Malate. (S)-Malate <=> Fumarate + H2O (R01082, EC 4.2.1.2). Catalysed by fumarate hydratase, class II: JP39_02135.
- Acetoacetyl-CoA => Acetyl-CoA. 2 Acetyl-CoA <=> CoA + Acetoacetyl-CoA (R00238, EC 2.3.1.9). Catalysed by acetyl-CoA C-acetyltransferase: JP39_08770.
- Formate + Tetrahydrofolate => 10-Formyltetrahydrofolate. Tetrahydrofolate + Formate + ATP <=> ADP + Orthophosphate + 10-Formyltetrahydrofolate (R00943, EC 6.3.4.3). Catalysed by formate--tetrahydrofolate ligase: JP39_05755.
- 10-Formyltetrahydrofolate => 5,10-Methenyltetrahydrofolate. 5,10-Methenyltetrahydrofolate + H2O <=> 10-Formyltetrahydrofolate + H+ (R01655, EC 3.5.4.9). Catalysed by methylenetetrahydrofolate dehydrogenase (NADP+) / methenyltetrahydrofolate cyclohydrolase: JP39_07025.
- 5,10-Methenyltetrahydrofolate => 5,10-Methylenetetrahydrofolate. 5,10-Methylenetetrahydrofolate + NADP+ <=> 5,10-Methenyltetrahydrofolate + NADPH (R01220, EC 1.5.1.5). Catalysed by methylenetetrahydrofolate dehydrogenase (NADP+) / methenyltetrahydrofolate cyclohydrolase: JP39_07025.

## Modules complete in this genome
- Phosphate acetyltransferase-acetate kinase pathway, acetyl-CoA => acetate (M00579)
